Arrhythmogenic right ventricular cardiomyopathy
Organism: Danio rerio. WikiPathways WP2118.
This pathway was inferred from Homo sapiens pathway WP2118.gpml (WP2118_r140962) with a 90.0% conversion rate.
Classified as: arrhythmogenic right ventricular cardiomyopathy pathway; arrhythmogenic right ventricular cardiomyopathy; cardiac muscle cell

Arrhythmogenic right ventricular cardiomyopathy (ARVC) is an inherited heart disease that may result in arrhythmia, heart failure, and sudden death. Hallmark pathologies of ARVC include myocyte loss and fibrofatty replacement.

Proteins on this pathway have targeted assays available via the CPTAC Assay Portal

Steps of the pathway (the order is not curated; it follows the arrows of the diagram):
1. Calcium leads to hsa:10368 hsa:10369 hsa:27091 hsa:27092 hsa:55799 hsa:59283 hsa:59284 hsa:59285 hsa:775 hsa:776 hsa:778 hsa:779 hsa:781 hsa:782 hsa:783 hsa:784 hsa:785 hsa:786 hsa:9254 hsa:93589 (cacnb2a, cacna1c, cacng6a, cacng8b, cacng4a, cacnb4a, cacnb1, cacng7b, cacna2d1a, cacna1db, cacng3a, cacng5b, cacng1a, cacna1fb, cacna2d3, cacna1sb, cacna2d4b, cacng2a, cacna2d2a, cacnb3b) (dashed line; PCrel;18;4; activation; -->)
2. hsa:10368 hsa:10369 hsa:27091 hsa:27092 hsa:55799 hsa:59283 hsa:59284 hsa:59285 hsa:775 hsa:776 hsa:778 hsa:779 hsa:781 hsa:782 hsa:783 hsa:784 hsa:785 hsa:786 hsa:9254 hsa:93589 (cacnb2a, cacna1c, cacng6a, cacng8b, cacng4a, cacnb4a, cacnb1, cacng7b, cacna2d1a, cacna1db, cacng3a, cacng5b, cacng1a, cacna1fb, cacna2d3, cacna1sb, cacna2d4b, cacng2a, cacna2d2a, cacnb3b) leads to ryr2b (dashed line; PCrel;18;4; activation; -->)
3. ryr2b leads to Hyperactivation or hypersensitivity to calcium (dashed line)
4. Hyperactivation or hypersensitivity to calcium leads to Imbalance of calcium homeostasis (dashed line)
5. Imbalance of calcium homeostasis leads to Distribution of normal excitation-contraction coupling (dashed line)
6. Distribution of normal excitation-contraction coupling leads to Apoptosis and/or necrosis (dashed line)
7. Apoptosis and/or necrosis leads to Inflammation (dashed line)
8. Inflammation leads to Replacement of RV (later LV) myocardium by fibrofatty tissue (dashed line)
9. Replacement of RV (later LV) myocardium by fibrofatty tissue leads to Symptomatic arrhythmias (dashed line)
10. Symptomatic arrhythmias leads to RV (and LV) failure (dashed line)
11. dag1 -- CABZ01092781.1
12. dag1 -- dag1 (PPrel;11;12; binding/association; ---)
13. dag1 -- dmd
14. hsa:3688 hsa:3690 hsa:3691 hsa:3693 hsa:3694 hsa:3695 hsa:3696 (itgb6, itgb8, itgb7, itgb5, itgb3a, itgb4, CABZ01058721.1 (ITGB1)) -- hsa:60 hsa:71 (ACTB, ACTG1)
15. Sodium leads to Sodium [sarcoplasmic reticulum]
16. Calcium [sarcoplasmic reticulum] leads to Calcium
17. Calcium leads to Calcium
18. Calcium [sarcoplasmic reticulum] leads to Calcium [sarcoplasmic reticulum]
19. cdh2 -- cdh2 (PPrel;55;56; binding/association; ---)
20. dsc2l leads to dsc2l (PPrel;23;24; missing interaction; -/-)
21. ctnnb2 leads to hsa:51176 hsa:6932 hsa:6934 hsa:83439 (lef1, tcf7l1b, tcf7l2, tcf7) (dashed line; PPrel;64;63; activation; -->)
22. si:ch73-74h11.1 leads to si:ch73-74h11.1 (PPrel;25;26; missing interaction; -/-)
23. dsc2l leads to si:ch73-74h11.1 (PPrel;27;28; missing interaction; -/-)
24. dspa leads to hsa:51176 hsa:6932 hsa:6934 hsa:83439 (lef1, tcf7l1b, tcf7l2, tcf7) (dashed line; PPrel;40;63; activation; -->)
25. si:ch73-74h11.1 leads to dsc2l + Cardiomyocyte detatchment (PPrel;29;30; missing interaction; -/-)
26. nucleus -- desma
27. Competition between plakoglobin and beta-catenin [nucleus] leads to Inhibition of Wnt/beta-catenin signaling [nucleus] (dashed line)
28. Inhibition of Wnt/beta-catenin signaling [nucleus] leads to Adipo-and fibrogenesis (dashed line)
29. Adipo-and fibrogenesis leads to Replacement of RV (later LV) myocardium by fibrofatty tissue (dashed line)
30. Cardiomyocyte detatchment leads to Apoptosis and/or necrosis (dashed line)
31. cx40.8 (gja1a) -- cx40.8 (gja1a) (PPrel;66;67; binding/association; ---)
32. Environmental factors, autonomic nervous system leads to Symptomatic arrhythmias (dashed line)
33. cx40.8 (gja1a) -- cx40.8 (gja1a) (PPrel;68;69; binding/association; ---)

Also drawn, without a connecting line: hsa:1495 hsa:1496 hsa:29119 (CTNNA3, ctnna1, CTNNA2); hsa:22801 hsa:3655 hsa:3672 hsa:3673 hsa:3674 hsa:3675 hsa:3676 hsa:3678 hsa:3679 hsa:3680 hsa:3685 hsa:8515 hsa:8516 (itga9, itga6a, itga3a, itga2.1, itga1, itgav, CABZ01072242.1 (itga7), itga2b, itga11a, itga8, itga5, itga4, itga10); hsa:60 hsa:71 (ACTG1, ACTB); slc8a1b; sgcd; sgcg; sgca; sgcb; atp2a2b [sarcoplasmic reticulum]; jupb [sarcoplasmic reticulum]; jupb; pkp2; desma; dspa; EMD [nucleus]; lmna [nucleus]

Gene products (71): lef1, jupb, pkp2, cacnb2a, itgb6, actn2a, itga9, cacna1c, tcf7l1b, itga6a, itga3a, itgb8, dspa, atp2a2b, cacng6a, itga2.1, itga1, itgb7, itgav, itgb5, itgb3a, slc8a1b, sgcb, itga7, sgcd, ctnnb2, cacng8b, itgb4, itga2b, dsc2l, cacng4a, si:ch73-74h11.1, cacnb4a, itga11a, actn1, cdh2, cacnb1, cacng7b, actn4, itga8, ryr2b, lmna, ctnna1, tcf7l2, sgcg, dag1, cacna2d1a, ctnna2, cacna1db, tcf7, itga5, cacng3a, cacng5b, itga4, emd, cacng1a, cacna1fb, cacna2d3, cacna1sb, cacna2d4b, actn3b, ITGB1, cacng2a, desma, CABZ01092781.1, itga10, cacna2d2a, sgca, cacnb3b, gja1a, dmd

Small molecules: Calcium (KEGG Compound C00076), Sodium (KEGG Compound C01330)

Linked pathways: ECM-receptor interaction; Cardiac muscle contraction; Wnt signaling pathway; Gap junction
Diagram labels: Extracellular Matrix (ECM); Dystroglycan complex; Sarcolemma; Cardiac myocyte; Sarcoglycan complex; Z Disk; M Disk; Sarcoplasmic reticulum (SR); Adherens junction; Intermediate filament; Desmome; Nuclear localization of plakoglobin; Nucleus; Gap junction
Notes on components:
- lef1: Original kegg element: gene;63;hsa:51176 hsa:6932 hsa:6934 hsa:83439
- jupb: Original kegg element: gene;33;hsa:3728
- ACTB: Original kegg element: gene;53;hsa:60 hsa:71
- pkp2: Original kegg element: gene;35;hsa:5318
- cacnb2a: Original kegg element: gene;3;hsa:10368 hsa:10369 hsa:27091 hsa:27092 hsa:55799 hsa:59283 hsa:59284 hsa:59285 hsa:775 hsa:776 hsa:778 hsa:779 hsa:781 hsa:782 hsa:783 hsa:784 hsa:785 hsa:786 hsa:9254 hsa:93589
- itgb6: Original kegg element: gene;52;hsa:3688 hsa:3690 hsa:3691 hsa:3693 hsa:3694 hsa:3695 hsa:3696
- zgc:165653 (actn2a): Original kegg element: gene;59;hsa:81 hsa:87 hsa:88 hsa:89
- jupb: Original kegg element: gene;31;hsa:3728
- itga9: Original kegg element: gene;51;hsa:22801 hsa:3655 hsa:3672 hsa:3673 hsa:3674 hsa:3675 hsa:3676 hsa:3678 hsa:3679 hsa:3680 hsa:3685 hsa:8515 hsa:8516
- cacna1c: Original kegg element: gene;3;hsa:10368 hsa:10369 hsa:27091 hsa:27092 hsa:55799 hsa:59283 hsa:59284 hsa:59285 hsa:775 hsa:776 hsa:778 hsa:779 hsa:781 hsa:782 hsa:783 hsa:784 hsa:785 hsa:786 hsa:9254 hsa:93589
- tcf7l1b: Original kegg element: gene;63;hsa:51176 hsa:6932 hsa:6934 hsa:83439
- CTNNA3: Original kegg element: gene;58;hsa:1495 hsa:1496 hsa:29119
- itga6a: Original kegg element: gene;51;hsa:22801 hsa:3655 hsa:3672 hsa:3673 hsa:3674 hsa:3675 hsa:3676 hsa:3678 hsa:3679 hsa:3680 hsa:3685 hsa:8515 hsa:8516
- itga3a: Original kegg element: gene;51;hsa:22801 hsa:3655 hsa:3672 hsa:3673 hsa:3674 hsa:3675 hsa:3676 hsa:3678 hsa:3679 hsa:3680 hsa:3685 hsa:8515 hsa:8516
- jupb: Original kegg element: gene;40;hsa:3728
- itgb8: Original kegg element: gene;52;hsa:3688 hsa:3690 hsa:3691 hsa:3693 hsa:3694 hsa:3695 hsa:3696
- dspa: Original kegg element: gene;45;hsa:1832
- atp2a2b: Original kegg element: gene;5;hsa:488
- cacng6a: Original kegg element: gene;3;hsa:10368 hsa:10369 hsa:27091 hsa:27092 hsa:55799 hsa:59283 hsa:59284 hsa:59285 hsa:775 hsa:776 hsa:778 hsa:779 hsa:781 hsa:782 hsa:783 hsa:784 hsa:785 hsa:786 hsa:9254 hsa:93589
- itga2.1: Original kegg element: gene;51;hsa:22801 hsa:3655 hsa:3672 hsa:3673 hsa:3674 hsa:3675 hsa:3676 hsa:3678 hsa:3679 hsa:3680 hsa:3685 hsa:8515 hsa:8516
- dspa: Original kegg element: gene;44;hsa:1832
- itga1: Original kegg element: gene;51;hsa:22801 hsa:3655 hsa:3672 hsa:3673 hsa:3674 hsa:3675 hsa:3676 hsa:3678 hsa:3679 hsa:3680 hsa:3685 hsa:8515 hsa:8516
- dspa: Original kegg element: gene;43;hsa:1832
- itgb7: Original kegg element: gene;52;hsa:3688 hsa:3690 hsa:3691 hsa:3693 hsa:3694 hsa:3695 hsa:3696
- itgav: Original kegg element: gene;51;hsa:22801 hsa:3655 hsa:3672 hsa:3673 hsa:3674 hsa:3675 hsa:3676 hsa:3678 hsa:3679 hsa:3680 hsa:3685 hsa:8515 hsa:8516
- itgb5: Original kegg element: gene;52;hsa:3688 hsa:3690 hsa:3691 hsa:3693 hsa:3694 hsa:3695 hsa:3696
- itgb3a: Original kegg element: gene;52;hsa:3688 hsa:3690 hsa:3691 hsa:3693 hsa:3694 hsa:3695 hsa:3696
- ACTG1: Original kegg element: gene;53;hsa:60 hsa:71
- slc8a1b: Original kegg element: gene;6;hsa:6546
- sgcb: Original kegg element: gene;9;hsa:6443
- CABZ01072242.1 (itga7): Original kegg element: gene;51;hsa:22801 hsa:3655 hsa:3672 hsa:3673 hsa:3674 hsa:3675 hsa:3676 hsa:3678 hsa:3679 hsa:3680 hsa:3685 hsa:8515 hsa:8516
- sgcd: Original kegg element: gene;1;hsa:6444
- ctnnb2: Original kegg element: gene;64;hsa:1499
- cacng8b: Original kegg element: gene;3;hsa:10368 hsa:10369 hsa:27091 hsa:27092 hsa:55799 hsa:59283 hsa:59284 hsa:59285 hsa:775 hsa:776 hsa:778 hsa:779 hsa:781 hsa:782 hsa:783 hsa:784 hsa:785 hsa:786 hsa:9254 hsa:93589
- itgb4: Original kegg element: gene;52;hsa:3688 hsa:3690 hsa:3691 hsa:3693 hsa:3694 hsa:3695 hsa:3696
- itga2b: Original kegg element: gene;51;hsa:22801 hsa:3655 hsa:3672 hsa:3673 hsa:3674 hsa:3675 hsa:3676 hsa:3678 hsa:3679 hsa:3680 hsa:3685 hsa:8515 hsa:8516
- dsc2l: Original kegg element: gene;24;hsa:1824
- CTNNA3: Original kegg element: gene;61;hsa:1495 hsa:1496 hsa:29119
- cacng4a: Original kegg element: gene;3;hsa:10368 hsa:10369 hsa:27091 hsa:27092 hsa:55799 hsa:59283 hsa:59284 hsa:59285 hsa:775 hsa:776 hsa:778 hsa:779 hsa:781 hsa:782 hsa:783 hsa:784 hsa:785 hsa:786 hsa:9254 hsa:93589
- si:ch73-74h11.1: Original kegg element: gene;28;hsa:1829
- ACTG1: Original kegg element: gene;65;hsa:60 hsa:71
- pkp2: Original kegg element: gene;42;hsa:5318
- pkp2: Original kegg element: gene;39;hsa:5318
- si:ch73-74h11.1: Original kegg element: gene;29;hsa:1829
- cacnb4a: Original kegg element: gene;3;hsa:10368 hsa:10369 hsa:27091 hsa:27092 hsa:55799 hsa:59283 hsa:59284 hsa:59285 hsa:775 hsa:776 hsa:778 hsa:779 hsa:781 hsa:782 hsa:783 hsa:784 hsa:785 hsa:786 hsa:9254 hsa:93589
- itga11a: Original kegg element: gene;51;hsa:22801 hsa:3655 hsa:3672 hsa:3673 hsa:3674 hsa:3675 hsa:3676 hsa:3678 hsa:3679 hsa:3680 hsa:3685 hsa:8515 hsa:8516
- actn1: Original kegg element: gene;59;hsa:81 hsa:87 hsa:88 hsa:89
- si:ch73-74h11.1: Original kegg element: gene;25;hsa:1829
- cdh2: Original kegg element: gene;55;hsa:1000
- cacnb1: Original kegg element: gene;3;hsa:10368 hsa:10369 hsa:27091 hsa:27092 hsa:55799 hsa:59283 hsa:59284 hsa:59285 hsa:775 hsa:776 hsa:778 hsa:779 hsa:781 hsa:782 hsa:783 hsa:784 hsa:785 hsa:786 hsa:9254 hsa:93589
- cacng7b: Original kegg element: gene;3;hsa:10368 hsa:10369 hsa:27091 hsa:27092 hsa:55799 hsa:59283 hsa:59284 hsa:59285 hsa:775 hsa:776 hsa:778 hsa:779 hsa:781 hsa:782 hsa:783 hsa:784 hsa:785 hsa:786 hsa:9254 hsa:93589
- jupb: Original kegg element: gene;36;hsa:3728
- ACTN4: Original kegg element: gene;59;hsa:81 hsa:87 hsa:88 hsa:89
- itga8: Original kegg element: gene;51;hsa:22801 hsa:3655 hsa:3672 hsa:3673 hsa:3674 hsa:3675 hsa:3676 hsa:3678 hsa:3679 hsa:3680 hsa:3685 hsa:8515 hsa:8516
- dsc2l: Original kegg element: gene;23;hsa:1824
- ryr2b: Original kegg element: gene;4;hsa:6262
- jupb: Original kegg element: gene;60;hsa:3728
- lmna: Original kegg element: gene;16;hsa:4000
- ctnna1: Original kegg element: gene;61;hsa:1495 hsa:1496 hsa:29119
- tcf7l2: Original kegg element: gene;63;hsa:51176 hsa:6932 hsa:6934 hsa:83439
- si:ch73-74h11.1: Original kegg element: gene;26;hsa:1829
- sgcg: Original kegg element: gene;8;hsa:6445
- pkp2: Original kegg element: gene;34;hsa:5318
- ctnna1: Original kegg element: gene;58;hsa:1495 hsa:1496 hsa:29119
- dag1: Original kegg element: gene;12;hsa:1605
- ACTB: Original kegg element: gene;65;hsa:60 hsa:71
- [ECM-receptor interaction]: Original kegg element: map;14;path:hsa04512
- [Cardiac muscle contraction]: Original kegg element: map;7;path:hsa04260
- cacna2d1a: Original kegg element: gene;3;hsa:10368 hsa:10369 hsa:27091 hsa:27092 hsa:55799 hsa:59283 hsa:59284 hsa:59285 hsa:775 hsa:776 hsa:778 hsa:779 hsa:781 hsa:782 hsa:783 hsa:784 hsa:785 hsa:786 hsa:9254 hsa:93589
- dsc2l: Original kegg element: gene;27;hsa:1824
- CTNNA2: Original kegg element: gene;58;hsa:1495 hsa:1496 hsa:29119
- pkp2: Original kegg element: gene;32;hsa:5318
- cacna1db: Original kegg element: gene;3;hsa:10368 hsa:10369 hsa:27091 hsa:27092 hsa:55799 hsa:59283 hsa:59284 hsa:59285 hsa:775 hsa:776 hsa:778 hsa:779 hsa:781 hsa:782 hsa:783 hsa:784 hsa:785 hsa:786 hsa:9254 hsa:93589
- tcf7: Original kegg element: gene;63;hsa:51176 hsa:6932 hsa:6934 hsa:83439
- itga5: Original kegg element: gene;51;hsa:22801 hsa:3655 hsa:3672 hsa:3673 hsa:3674 hsa:3675 hsa:3676 hsa:3678 hsa:3679 hsa:3680 hsa:3685 hsa:8515 hsa:8516
- cacng3a: Original kegg element: gene;3;hsa:10368 hsa:10369 hsa:27091 hsa:27092 hsa:55799 hsa:59283 hsa:59284 hsa:59285 hsa:775 hsa:776 hsa:778 hsa:779 hsa:781 hsa:782 hsa:783 hsa:784 hsa:785 hsa:786 hsa:9254 hsa:93589
- cacng5b: Original kegg element: gene;3;hsa:10368 hsa:10369 hsa:27091 hsa:27092 hsa:55799 hsa:59283 hsa:59284 hsa:59285 hsa:775 hsa:776 hsa:778 hsa:779 hsa:781 hsa:782 hsa:783 hsa:784 hsa:785 hsa:786 hsa:9254 hsa:93589
- dag1: Original kegg element: gene;11;hsa:1605
- itga4: Original kegg element: gene;51;hsa:22801 hsa:3655 hsa:3672 hsa:3673 hsa:3674 hsa:3675 hsa:3676 hsa:3678 hsa:3679 hsa:3680 hsa:3685 hsa:8515 hsa:8516
- EMD: Original kegg element: gene;15;hsa:2010
- cdh2: Original kegg element: gene;56;hsa:1000
- CTNNA2: Original kegg element: gene;61;hsa:1495 hsa:1496 hsa:29119
- cacng1a: Original kegg element: gene;3;hsa:10368 hsa:10369 hsa:27091 hsa:27092 hsa:55799 hsa:59283 hsa:59284 hsa:59285 hsa:775 hsa:776 hsa:778 hsa:779 hsa:781 hsa:782 hsa:783 hsa:784 hsa:785 hsa:786 hsa:9254 hsa:93589
- cacna1fb: Original kegg element: gene;3;hsa:10368 hsa:10369 hsa:27091 hsa:27092 hsa:55799 hsa:59283 hsa:59284 hsa:59285 hsa:775 hsa:776 hsa:778 hsa:779 hsa:781 hsa:782 hsa:783 hsa:784 hsa:785 hsa:786 hsa:9254 hsa:93589
- pkp2: Original kegg element: gene;37;hsa:5318
- jupb: Original kegg element: gene;41;hsa:3728
- cacna2d3: Original kegg element: gene;3;hsa:10368 hsa:10369 hsa:27091 hsa:27092 hsa:55799 hsa:59283 hsa:59284 hsa:59285 hsa:775 hsa:776 hsa:778 hsa:779 hsa:781 hsa:782 hsa:783 hsa:784 hsa:785 hsa:786 hsa:9254 hsa:93589
- cacna1sb: Original kegg element: gene;3;hsa:10368 hsa:10369 hsa:27091 hsa:27092 hsa:55799 hsa:59283 hsa:59284 hsa:59285 hsa:775 hsa:776 hsa:778 hsa:779 hsa:781 hsa:782 hsa:783 hsa:784 hsa:785 hsa:786 hsa:9254 hsa:93589
- jupb: Original kegg element: gene;57;hsa:3728
- dsc2l: Original kegg element: gene;30;hsa:1824
- cacna2d4b: Original kegg element: gene;3;hsa:10368 hsa:10369 hsa:27091 hsa:27092 hsa:55799 hsa:59283 hsa:59284 hsa:59285 hsa:775 hsa:776 hsa:778 hsa:779 hsa:781 hsa:782 hsa:783 hsa:784 hsa:785 hsa:786 hsa:9254 hsa:93589
- actn3b: Original kegg element: gene;59;hsa:81 hsa:87 hsa:88 hsa:89
- [Wnt signaling pathway]: Original kegg element: map;50;path:hsa04310
- CABZ01058721.1 (ITGB1): Original kegg element: gene;52;hsa:3688 hsa:3690 hsa:3691 hsa:3693 hsa:3694 hsa:3695 hsa:3696
- cacng2a: Original kegg element: gene;3;hsa:10368 hsa:10369 hsa:27091 hsa:27092 hsa:55799 hsa:59283 hsa:59284 hsa:59285 hsa:775 hsa:776 hsa:778 hsa:779 hsa:781 hsa:782 hsa:783 hsa:784 hsa:785 hsa:786 hsa:9254 hsa:93589
- desma: Original kegg element: gene;62;hsa:1674
- CABZ01092781.1: Original kegg element: gene;13;hsa:3908
- itga10: Original kegg element: gene;51;hsa:22801 hsa:3655 hsa:3672 hsa:3673 hsa:3674 hsa:3675 hsa:3676 hsa:3678 hsa:3679 hsa:3680 hsa:3685 hsa:8515 hsa:8516
- cacna2d2a: Original kegg element: gene;3;hsa:10368 hsa:10369 hsa:27091 hsa:27092 hsa:55799 hsa:59283 hsa:59284 hsa:59285 hsa:775 hsa:776 hsa:778 hsa:779 hsa:781 hsa:782 hsa:783 hsa:784 hsa:785 hsa:786 hsa:9254 hsa:93589
- [Gap junction]: Original kegg element: map;49;path:hsa04540
- sgca: Original kegg element: gene;10;hsa:6442
- jupb: Original kegg element: gene;38;hsa:3728
- cacnb3b: Original kegg element: gene;3;hsa:10368 hsa:10369 hsa:27091 hsa:27092 hsa:55799 hsa:59283 hsa:59284 hsa:59285 hsa:775 hsa:776 hsa:778 hsa:779 hsa:781 hsa:782 hsa:783 hsa:784 hsa:785 hsa:786 hsa:9254 hsa:93589
- cx40.8 (gja1a): Original kegg element: gene;68;hsa:2697
- cx40.8 (gja1a): Original kegg element: gene;67;hsa:2697
- cx40.8 (gja1a): Original kegg element: gene;66;hsa:2697
- cx40.8 (gja1a): Original kegg element: gene;69;hsa:2697
- dspa: Original kegg element: gene;48;hsa:1832
- dspa: Original kegg element: gene;47;hsa:1832
- dspa: Original kegg element: gene;46;hsa:1832
- dmd: Original kegg element: gene;17;hsa:1756
- desma: Original kegg element: gene;54;hsa:1674
References:
- https://www.genome.jp/dbget-bin/www_bget?map05412. KEGG Pathway map05412